Sulfur metabolism - Bacillus wiedmannii
KEGG pathway bwd00920
Organism: Bacillus wiedmannii (Prokaryotes > Bacteria > Bacilli > Bacillus)
Projected from a reference pathway through KEGG orthologs, so not all of it need apply to this organism.
Class: Metabolism > Energy metabolism

Sulfur is an essential element for life and the metabolism of organic sulfur compounds plays an important role in the global sulfur cycle. Sulfur occurs in various oxidation states ranging from +6 in sulfate to -2 in sulfide (H2S). Sulfate reduction can occur in both an energy consuming assimilatory pathway and an energy producing dissimilatory pathway. The assimilatory pathway, which is found in a wide range of organisms, produces reduced sulfur compounds for the biosynthesis of S-containing amino acids and does not lead to direct excretion of sulfide. In the dissimilatory pathway, which is restricted to obligatory anaerobic bacterial and archaeal lineages, sulfate (or sulfur) is the terminal electron acceptor of the respiratory chain producing large quantities of inorganic sulfide. Both pathways start from the activation of sulfate by reaction with ATP to form adenylyl sulfate (APS). In the assimilatory pathway APS is converted to 3'-phosphoadenylyl sulfate (PAPS) and then reduced to sulfite, and sulfite is further reduced to sulfide by the assimilatory sulfite reductase. In the dissimilatory pathway APS is directly reduced to sulfite, and sulfite is further reduced to sulfide by the dissimilatory sulfite reductase. The capacity for oxidation of sulfur is quite widespread among bacteria and archaea, comprising phototrophs and chemolithoautotrophs. The SOX (sulfur-oxidation) system is a well-known sulfur oxidation pathway and is found in both photosynthetic and non-photosynthetic sulfur-oxidizing bacteria. Green sulfur bacteria and purple sulfur bacteria carry out anoxygenic photosynthesis with reduced sulfur compounds such as sulfide and elemental sulfur, as well as thiosulfate (in some species with the SOX system), as the electron donor for photoautotrophic growth. In some chemolithoautotrophic sulfur oxidizers (such as Thiobacillus denitrificans), it has been suggested that dissimilatory sulfur reduction enzymes operate in the reverse direction, forming a sulfur oxidation pathway from sulfite to APS and then to sulfate.

Cysteine biosynthesis, serine => cysteine (module M00021, complete in this genome):
Step 1: L-Serine => O-Acetyl-L-serine. L-Serine + Acetyl-CoA <=> O-Acetyl-L-serine + CoA (R00586, EC 2.3.1.30). Catalysed by serine O-acetyltransferase: cysE (CT694_00570).
Step 2: O-Acetyl-L-serine + Hydrogen sulfide => L-Cysteine. O-Acetyl-L-serine + Hydrogen sulfide <=> L-Cysteine + Acetate (R00897, EC 2.5.1.47). Catalysed by cysteine synthase: cysK (CT694_00395), cysK (CT694_09805).

Assimilatory sulfate reduction, sulfate => H2S (module M00176, partly present):
Step 1: Sulfate <=> Adenylyl sulfate. ATP + Sulfate <=> Diphosphate + Adenylyl sulfate (R00529, EC 2.7.7.4). Catalysed by sulfate adenylyltransferase: sat (CT694_07920).
Step 2: Adenylyl sulfate => 3'-Phosphoadenylyl sulfate. ATP + Adenylyl sulfate <=> ADP + 3'-Phosphoadenylyl sulfate (R00509, EC 2.7.1.25). Catalysed by adenylylsulfate kinase: cysC (CT694_07925).
Step 3: 3'-Phosphoadenylyl sulfate => Sulfite. Thioredoxin + 3'-Phosphoadenylyl sulfate <=> Thioredoxin disulfide + Sulfite + Adenosine 3',5'-bisphosphate (R02021, EC 1.8.4.8). Catalysed by phosphoadenosine phosphosulfate reductase: CT694_07915.
Step 4: Sulfite <=> Hydrogen sulfide. Hydrogen sulfide + 3 NADP+ + 3 H2O <=> Sulfite + 3 NADPH + 3 H+ (R00858, EC 1.8.1.2). Catalysed by sulfite reductase (NADPH) flavoprotein alpha-component: CT694_25435.

Further reactions:
- 3'-Phosphoadenylyl sulfate => Adenylyl sulfate. 3'-Phosphoadenylyl sulfate + H2O <=> Adenylyl sulfate + Orthophosphate (R00508, EC 3.1.3.7). Catalysed by bifunctional oligoribonuclease and PAP phosphatase NrnA: CT694_24610.
- O-Succinyl-L-homoserine + Hydrogen sulfide => Succinate + L-Homocysteine. O-Succinyl-L-homoserine + Hydrogen sulfide <=> L-Homocysteine + Succinate (R01288, EC 2.5.1.48). Catalysed by cystathionine gamma-synthase: CT694_22900.
- L-Homocysteine => Hydrogen sulfide. L-Homocysteine + H2O <=> Hydrogen sulfide + Ammonia + 2-Oxobutanoate (R01283, EC 4.4.1.2). Catalysed by cystathionine gamma-lyase / homocysteine desulfhydrase: CT694_23485.
- Hydrogen sulfide => Polysulfide. n Hydrogen sulfide + n Quinone <=> Polysulfide + n Hydroquinone (R10152, EC 1.8.5.4). Catalysed by sulfide:quinone oxidoreductase: CT694_13290.
- Thiosulfate => Sulfite. Thiosulfate + Cyanide ion <=> Sulfite + Thiocyanate (R01931, EC 2.8.1.1). Catalysed by thiosulfate/3-mercaptopyruvate sulfurtransferase: CT694_08695.
- L-Homoserine => O-Succinyl-L-homoserine. Succinyl-CoA + L-Homoserine <=> CoA + O-Succinyl-L-homoserine (R01777, EC 2.3.1.46). Catalysed by homoserine O-acetyltransferase/O-succinyltransferase: CT694_25320; homoserine O-succinyltransferase/O-acetyltransferase: CT694_29035.
- Alkanesulfonate => Sulfite. Alkanesulfonate + Reduced FMN + Oxygen <=> Aldehyde + FMN + Sulfite + H2O (R07210, EC 1.14.14.5). Catalysed by alkanesulfonate monooxygenase: ssuD (CT694_15550).
- Dimethyl sulfone => Methanesulfonic acid. Dimethyl sulfone + 2 Reduced FMN + 2 Oxygen <=> Methanesulfonic acid + Formaldehyde + 2 FMN + 2 H2O (R10203, EC 1.14.14.35). Catalysed by dimethylsulfone monooxygenase: CT694_05365.
- Methanesulfonic acid => Sulfite. Methanesulfonic acid + Reduced FMN + Oxygen <=> FMN + Sulfite + H2O + Formaldehyde (R10206, EC 1.14.14.34, 1.14.14.5). Catalysed by alkanesulfonate monooxygenase: ssuD.

Other genes on the map:
- CT694_15560: aliphatic sulfonates ABC transporter substrate-binding protein [K15553]
- CT694_15555: ABC transporter permease [K15554]
- CT694_15565: sulfonate ABC transporter ATP-binding protein [K15555; EC 7.6.2.14]

Compounds on the reference map, across all species:
Acetate; Succinate; 3'-Phosphoadenylyl sulfate; Adenosine 3',5'-bisphosphate; Sulfate; L-Serine; L-Methionine; Acetaldehyde; Sulfur; Sulfite; L-Cysteine; L-Homocysteine; Propanoate; Adenylyl sulfate; Taurine; L-Homoserine; Hydrogen sulfide; Thiosulfate; Methanethiol; Acrylic acid; Dimethyl sulfide; Propenoyl-CoA; O-Acetyl-L-serine; 3-Hydroxypropanoate; O-Succinyl-L-homoserine; 4-Methylthio-2-oxobutanoic acid; Trithionate; Tetrathionate; S-Methyl-L-methionine; 2-(Methylthio)ethanesulfonate; S,S-Dimethyl-beta-propiothetin; 3-(Methylthio)propanoate; Dimethyl sulfone; Dimethyl sulfoxide; Methanesulfonic acid; Alkanesulfonate; S-Sulfanylglutathione; Polysulfide; 3-(Methylthio)propanoyl-CoA; 3-(Methylthio)acryloyl-CoA; (2R)-2-Hydroxy-4-(methylsulfanyl)butanoate; (2R)-4-(Dimethylsulfaniumyl)-2-hydroxybutanoate; Protein-trisulfide; 3-Aminopropyl(dimethyl)sulfanium; 3-Dimethylsulfoniopropionaldehyde

Modules complete in this genome:
- Cysteine biosynthesis, serine => cysteine (M00021)

Related pathways:
- Glycine, serine and threonine metabolism; Cysteine and methionine metabolism; Propanoate metabolism; Methane metabolism; Other carbon fixation pathways
